Coenzyme A biosynthesis in Mixta intestinalis

Class: Cofactor biosynthesis. Proteins placed by automatic annotation (unreviewed entries).

Sub-pathway: CoA from (R)-pantothenate
Step 1 of 5: pantothenate kinase (EC 2.7.1.33). Genes: coaA (C7M51_03146, A0A6P1Q1G2)
  (R)-pantothenate + ATP = (R)-4'-phosphopantothenate + ADP + H(+) [RHEA:16373]
Step 4 of 5: pantetheine-phosphate adenylyltransferase (EC 2.7.7.3). Genes: coaD (C7M51_03397, A0A6P1Q241)
  (R)-4'-phosphopantetheine + ATP + H(+) = 3'-dephospho-CoA + diphosphate [RHEA:19801]
Step 5 of 5: dephospho-CoA kinase (EC 2.7.1.24). Genes: coaE (C7M51_00038, A0A6P1PVE5)
  3'-dephospho-CoA + ATP = ADP + CoA + H(+) [RHEA:18245]
